# Taurine and hypotaurine metabolism - Manihot esculenta (cassava)
KEGG pathway mesc00430
Organism: Manihot esculenta (cassava) (Eukaryotes > Plants > Eudicots > Spurge family)
The steps and any description are KEGG's general ones. This genome's genes are matched to them by orthology.
Class: Metabolism > Metabolism of other amino acids

Reactions:
* L-Cysteate => Taurine. L-Cysteate <=> Taurine + CO2 (R01682, EC 4.1.1.15). Catalysed by glutamate decarboxylase: 110627790, 110600044, 110617772, 110609211, 110604540.
* Taurine => 5-L-Glutamyl-taurine. (5-L-Glutamyl)-peptide + Taurine <=> Peptide + 5-L-Glutamyl-taurine (R01687, EC 2.3.2.2). Catalysed by gamma-glutamyltranspeptidase / glutathione hydrolase / leukotriene-C4 hydrolase: 110630582, 110612353, 110603843.
* 3-Sulfino-L-alanine => Hypotaurine. 3-Sulfino-L-alanine <=> Hypotaurine + CO2 (R02466, EC 4.1.1.15). Catalysed by glutamate decarboxylase: 110627790, 110600044, 110617772, 110609211, 110604540.
* Hypotaurine => Taurine. Hypotaurine + NADPH + H+ + Oxygen <=> Taurine + NADP+ + H2O (R12959, EC 1.8.1.-). Catalysed by dimethylaniline monooxygenase (N-oxide forming) / hypotaurine monooxygenase: 110615134, 110604107, 110616176, 110617022, 110602959, 110600307.
